(R,R)-butane-2,3-diol biosynthesis in Venturia inaequalis

Class: Polyol metabolism. Proteins placed by automatic annotation (unreviewed entries).

Sub-pathway: (R,R)-butane-2,3-diol from pyruvate
Step 2 of 3: acetolactate decarboxylase (EC 4.1.1.5). Genes: EG327_005666 (A0A8H3U505)
  (2S)-2-acetolactate + H(+) = (R)-acetoin + CO2 [RHEA:21580]
